A KEGG organism pathway
Organism: Streptomyces huasconensis (Prokaryotes > Bacteria > Actinomycetota > Streptomyces)
Projected from a reference pathway through KEGG orthologs, so not all of it need apply to this organism.

[Reaction sequence 1]
(1) Acetyl-CoA + Oxaloacetate <=> Citrate. Citrate + CoA <=> Acetyl-CoA + H2O + Oxaloacetate (R00351, EC 2.3.3.1). Catalysed by citrate synthase: J2N69_12480, J2N69_15795.
(2) Citrate <=> Isocitrate. Citrate <=> cis-Aconitate + H2O (R01325, EC 4.2.1.3). Catalysed by aconitate hydratase: acnA (J2N69_29120). Then: Isocitrate <=> cis-Aconitate + H2O (R01900, EC 4.2.1.3). Catalysed by aconitate hydratase: acnA. Alternatively: Citrate <=> Isocitrate (R01324, EC 4.2.1.3). Catalysed by aconitate hydratase: acnA.
(3) Isocitrate => 2-Oxoglutarate. Isocitrate + NADP+ <=> Oxalosuccinate + NADPH + H+ (R01899, EC 1.1.1.42). Catalysed by isocitrate dehydrogenase: J2N69_05975. Then: Oxalosuccinate <=> 2-Oxoglutarate + CO2 (R00268, EC 1.1.1.42). Catalysed by isocitrate dehydrogenase: J2N69_05975. Alternatively: Isocitrate + NADP+ <=> 2-Oxoglutarate + CO2 + NADPH + H+ (R00267, EC 1.1.1.42). Catalysed by isocitrate dehydrogenase: J2N69_05975.
(4) 2-Oxoglutarate + Enzyme N6-(lipoyl)lysine => [Dihydrolipoyllysine-residue succinyltransferase] S-succinyldihydrolipoyllysine. 2-Oxoglutarate + Thiamin diphosphate <=> 3-Carboxy-1-hydroxypropyl-ThPP + CO2 (R00621, EC 1.2.4.2). Catalysed by multifunctional 2-oxoglutarate metabolism enzyme: J2N69_25125. Then: 3-Carboxy-1-hydroxypropyl-ThPP + Enzyme N6-(lipoyl)lysine <=> [Dihydrolipoyllysine-residue succinyltransferase] S-succinyldihydrolipoyllysine + Thiamin diphosphate (R03316, EC 1.2.4.2). Catalysed by multifunctional 2-oxoglutarate metabolism enzyme: J2N69_25125. Alternatively: 2-Oxoglutarate + Enzyme N6-(lipoyl)lysine <=> [Dihydrolipoyllysine-residue succinyltransferase] S-succinyldihydrolipoyllysine + CO2 (R01700, EC 1.2.4.2). Catalysed by multifunctional 2-oxoglutarate metabolism enzyme: J2N69_25125.
(5) [Dihydrolipoyllysine-residue succinyltransferase] S-succinyldihydrolipoyllysine <=> Succinyl-CoA + Enzyme N6-(dihydrolipoyl)lysine. Succinyl-CoA + Enzyme N6-(dihydrolipoyl)lysine <=> CoA + [Dihydrolipoyllysine-residue succinyltransferase] S-succinyldihydrolipoyllysine (R02570, EC 2.3.1.61). Catalysed by multifunctional 2-oxoglutarate metabolism enzyme: J2N69_25125.
(6) Enzyme N6-(dihydrolipoyl)lysine <=> Enzyme N6-(lipoyl)lysine. Enzyme N6-(dihydrolipoyl)lysine + NAD+ <=> Enzyme N6-(lipoyl)lysine + NADH + H+ (R07618, EC 1.8.1.4). Catalysed by dihydrolipoyl dehydrogenase: lpdA (J2N69_01725), lpdA (J2N69_09405).
- Alternative to steps 4-5: 2-Oxoglutarate <=> Succinyl-CoA. 2 Reduced ferredoxin + Succinyl-CoA + CO2 + 2 H+ <=> 2 Oxidized ferredoxin + 2-Oxoglutarate + CoA (R01197, EC 1.2.7.11, 1.2.7.3). Catalysed by 2-oxoglutarate/2-oxoacid ferredoxin oxidoreductase subunit alpha: J2N69_21755; 2-oxoglutarate/2-oxoacid ferredoxin oxidoreductase subunit beta: J2N69_21750.
(7) Succinyl-CoA <=> Succinate. ATP + Succinate + CoA <=> ADP + Orthophosphate + Succinyl-CoA (R00405, EC 6.2.1.5). Catalysed by succinyl-CoA synthetase alpha subunit: sucD (J2N69_22535); succinyl-CoA synthetase beta subunit: sucC (J2N69_22530).
(8) Succinate <=> Fumarate. Quinone + Succinate <=> Hydroquinone + Fumarate (R02164, EC 1.3.5.1). Catalysed by succinate dehydrogenase flavoprotein subunit: J2N69_24125, J2N69_33890, sdhA (J2N69_22805); succinate dehydrogenase iron-sulfur subunit: J2N69_24120, J2N69_33895, J2N69_22800; succinate dehydrogenase cytochrome b subunit: J2N69_33885, sdhC (J2N69_22815); succinate dehydrogenase membrane anchor subunit: J2N69_22810.
(9) Fumarate <=> (S)-Malate. (S)-Malate <=> Fumarate + H2O (R01082, EC 4.2.1.2). Catalysed by fumarate hydratase, class I: J2N69_23740; fumarate hydratase, class II: J2N69_23730.
(10) (S)-Malate <=> Oxaloacetate. (S)-Malate + NAD+ <=> Oxaloacetate + NADH + H+ (R00342, EC 1.1.1.37). Catalysed by malate dehydrogenase: J2N69_22605.

[Reaction sequence 2]
(1) Pyruvate + Thiamin diphosphate => 2-(alpha-Hydroxyethyl)thiamine diphosphate. Pyruvate + Thiamin diphosphate <=> 2-(alpha-Hydroxyethyl)thiamine diphosphate + CO2 (R00014, EC 1.2.4.1). Catalysed by pyruvate dehydrogenase E1 component: aceE (J2N69_09420), aceE (J2N69_10495).
(2) 2-(alpha-Hydroxyethyl)thiamine diphosphate + Enzyme N6-(lipoyl)lysine <=> [Dihydrolipoyllysine-residue acetyltransferase] S-acetyldihydrolipoyllysine + Thiamin diphosphate (R03270, EC 1.2.4.1). Catalysed by pyruvate dehydrogenase E1 component: aceE.
(3) [Dihydrolipoyllysine-residue acetyltransferase] S-acetyldihydrolipoyllysine <=> Acetyl-CoA + Enzyme N6-(dihydrolipoyl)lysine. Acetyl-CoA + Enzyme N6-(dihydrolipoyl)lysine <=> CoA + [Dihydrolipoyllysine-residue acetyltransferase] S-acetyldihydrolipoyllysine (R02569, EC 2.3.1.12). Catalysed by pyruvate dehydrogenase E2 component (dihydrolipoyllysine-residue acetyltransferase): sucB (J2N69_09410).
- Alternative to steps 1-3: Pyruvate => Acetyl-CoA. Pyruvate + CoA + NAD+ <=> Acetyl-CoA + CO2 + NADH + H+ (R00209, EC 1.2.1.104). Catalysed by pyruvate dehydrogenase E1 component: aceE; dihydrolipoyl dehydrogenase: lpdA; pyruvate dehydrogenase E2 component (dihydrolipoyllysine-residue acetyltransferase): sucB. Alternatively: 2 Reduced ferredoxin + Acetyl-CoA + CO2 + 2 H+ <=> 2 Oxidized ferredoxin + Pyruvate + CoA (R01196, EC 1.2.7.11). Catalysed by 2-oxoglutarate/2-oxoacid ferredoxin oxidoreductase subunit alpha: J2N69_21755; 2-oxoglutarate/2-oxoacid ferredoxin oxidoreductase subunit beta: J2N69_21750.
(4) Enzyme N6-(dihydrolipoyl)lysine <=> Enzyme N6-(lipoyl)lysine. Reaction R07618 (lpdA), as in step 6 of reaction sequence 1.

[Further reactions]
- Oxaloacetate => Phosphoenolpyruvate. GTP + Oxaloacetate <=> GDP + Phosphoenolpyruvate + CO2 (R00431, EC 4.1.1.32). Catalysed by phosphoenolpyruvate carboxykinase (GTP): J2N69_23460.
- Oxaloacetate => Phosphoenolpyruvate. ITP + Oxaloacetate <=> IDP + Phosphoenolpyruvate + CO2 (R00726, EC 4.1.1.32). Catalysed by phosphoenolpyruvate carboxykinase (GTP): J2N69_23460.

This pathway is Citrate cycle (TCA cycle) - Streptomyces huasconensis.
KEGG pathway shk00020
Class: Metabolism > Carbohydrate metabolism

[Modules complete in this genome]
- Citrate cycle, first carbon oxidation, oxaloacetate => 2-oxoglutarate (M00010)
- Citrate cycle, second carbon oxidation, 2-oxoglutarate => oxaloacetate (M00011)
- Gluconeogenesis, oxaloacetate => fructose-6P (M00003)
- Citrate cycle (TCA cycle, Krebs cycle) (M00009)
- Pyruvate oxidation, pyruvate => acetyl-CoA (M00307)
